One subsystem of Gut microbiome atlas model msp_0536, a genome-scale metabolic model of unclassified Clostridiales 5 (metagenomic species pangenome msp_0536): 3 reactions.
The model file names no subsystems; reactions are grouped by the subsystem or pathway that their identifiers have in BiGG, VMH, KEGG or MetaCyc, so a group may be only a fragment of its pathway.

- H2O + Selenomethionine <-> NH3 + 2-Oxobutyrate + Methaneselenol in the cytosol. Selenomethionine methanethiol-lyase (deaminating) (EC 4.4.1.11), no gene assigned.
- H2O + Selenocystathionine -> NH3 + Pyruvate + Selenohomocysteine in the cytosol. Selenocystathionine L-homocysteine-lyase (deaminating) (EC 4.4.1.8), no gene assigned.
- 3 NADPH + 3 H+ + Selenite -> 3 H2O + 3 NADP + Selenide in the cytosol. Hydrogen selenide:NADP+ oxidoreductase (EC 1.8.1.-), no gene assigned.

Subsystem: Selenocompound metabolism